Organism: Meleagris gallopavo. Proteins placed by automatic annotation (unreviewed entries).

Sub-pathway: (R)-noradrenaline from dopamine
Step 1 of 1: dopamine beta-monooxygenase (EC 1.14.17.1). Genes: DBH (G1N4E9)
  dopamine + 2 L-ascorbate + O2 = (R)-noradrenaline + 2 monodehydro-L-ascorbate radical + H2O [RHEA:19117]

Pathway: (R)-noradrenaline biosynthesis (catecholamine biosynthesis) in Meleagris gallopavo.
